Arginine biosynthesis - Colias croceus (clouded yellow)
KEGG pathway ccrc00220
Organism: Colias croceus (clouded yellow) (Eukaryotes > Animals > Insects > Lepidoptera)
Genes are placed on KEGG's reference pathway by orthology. The organism may not use every step.
Class: Metabolism > Amino acid metabolism

## Arginine biosynthesis, ornithine => arginine (module M00844, complete in this genome)
1) Carbamoyl phosphate + L-Ornithine => L-Citrulline. Carbamoyl phosphate + L-Ornithine <=> Orthophosphate + L-Citrulline (R01398, EC 2.1.3.3). Catalysed by ornithine carbamoyltransferase: 123702844.
2) L-Citrulline + L-Aspartate => N-(L-Arginino)succinate. ATP + L-Citrulline + L-Aspartate <=> AMP + Diphosphate + N-(L-Arginino)succinate (R01954, EC 6.3.4.5). Catalysed by argininosuccinate synthase: Ass (123702233).
3) N-(L-Arginino)succinate => L-Arginine + Fumarate. N-(L-Arginino)succinate <=> Fumarate + L-Arginine (R01086, EC 4.3.2.1). Catalysed by argininosuccinate lyase: Argl (123691316).

## Ornithine-ammonia cycle (module M00978, partly present)
1) Ammonia => L-Glutamine. ATP + L-Glutamate + Ammonia <=> ADP + Orthophosphate + L-Glutamine (R00253, EC 6.3.1.2). Catalysed by glutamine synthetase: 123691405, 123691406, 123692852, 123705001, 123705597.
2) L-Glutamine => Carbamoyl phosphate. 2 ATP + L-Glutamine + HCO3- + H2O <=> 2 ADP + Orthophosphate + L-Glutamate + Carbamoyl phosphate (R00575, EC 6.3.5.5). Catalysed by carbamoyl-phosphate synthase / aspartate carbamoyltransferase / dihydroorotase: rudimentary (123691094).
3) Carbamoyl phosphate => L-Citrulline. Reaction R01398 (123702844), as in step 1 of module M00844.
4) L-Citrulline => N-(L-Arginino)succinate. Reaction R01954 (Ass), as in step 2 of module M00844.
5) N-(L-Arginino)succinate => L-Arginine. Reaction R01086 (Argl), as in step 3 of module M00844.
6) L-Arginine => CO2 + Ammonia. Reaction R13308. No gene is listed for this step.

## Further reactions
  N-Acetylornithine => L-Ornithine. N-Acetylornithine + H2O <=> Acetate + L-Ornithine (R00669, EC 3.5.1.14). Catalysed by aminoacylase: 123693699, 123693779, 123696839.
  L-Arginine => L-Ornithine + Urea. L-Arginine + H2O <=> L-Ornithine + Urea (R00551, EC 3.5.3.1). Catalysed by arginase: arg (123699564).
  L-Glutamate <=> Ammonia. L-Glutamate + NAD+ + H2O <=> 2-Oxoglutarate + Ammonia + NADH + H+ (R00243, EC 1.4.1.3). Catalysed by glutamate dehydrogenase (NAD(P)+): 123694895, Gdh (123694964).
  L-Glutamate <=> Ammonia. L-Glutamate + NADP+ + H2O <=> 2-Oxoglutarate + Ammonia + NADPH + H+ (R00248, EC 1.4.1.3). Catalysed by glutamate dehydrogenase (NAD(P)+): 123694895, Gdh.
  L-Arginine <=> L-Citrulline. 2 L-Arginine + 4 Oxygen + 3 NADPH + 3 H+ <=> 2 Nitric oxide + 2 L-Citrulline + 3 NADP+ + 4 H2O (R00557, EC 1.14.13.39). Catalysed by nitric-oxide synthase, brain: Nos (123691099), NOS1 (123691247).
  L-Glutamine => Ammonia. L-Glutamine + H2O <=> L-Glutamate + Ammonia (R00256, EC 3.5.1.2, 6.3.5.5). Catalysed by glutaminase: GLS (123693682); carbamoyl-phosphate synthase / aspartate carbamoyltransferase / dihydroorotase: rudimentary.
  2-Oxoglutarate => L-Glutamate. L-Alanine + 2-Oxoglutarate <=> Pyruvate + L-Glutamate (R00258, EC 2.6.1.2). Catalysed by alanine transaminase: 123694412, 123694448.
  2-Oxoglutarate => L-Glutamate. L-Aspartate + 2-Oxoglutarate <=> Oxaloacetate + L-Glutamate (R00355, EC 2.6.1.1). Catalysed by aspartate aminotransferase, cytoplasmic: Got1 (123702929); aspartate aminotransferase, mitochondrial: Got2 (123706177).

## Compounds on the reference map, across all species
CO2; Ammonia; L-Glutamate; 2-Oxoglutarate; L-Aspartate; L-Arginine; L-Glutamine; L-Ornithine; Urea; Fumarate; Carbamoyl phosphate; L-Citrulline; N-Acetylornithine; N-Acetyl-L-glutamate; Urea-1-carboxylate; N-Acetyl-L-glutamate 5-semialdehyde; N-(L-Arginino)succinate; N-Acetyl-L-glutamate 5-phosphate; N-Acetyl-L-citrulline; LysW-L-glutamate; LysW-L-glutamyl 5-phosphate; LysW-L-glutamate 5-semialdehyde; LysW-L-ornithine

## Modules complete in this genome
  Arginine biosynthesis, ornithine => arginine (M00844)

## Related pathways
  Citrate cycle (TCA cycle); Pyrimidine metabolism; Alanine, aspartate and glutamate metabolism; Arginine and proline metabolism; D-Amino acid metabolism; Nitrogen metabolism
